L-cysteine biosynthesis in Peptostreptococcus russellii

Class: Amino-acid biosynthesis. Proteins placed by automatic annotation (unreviewed entries).

Sub-pathway: L-cysteine from L-serine
Step 1 of 2: serine O-acetyltransferase (EC 2.3.1.30). Genes: SAMN05216454_1154 (A0A1H8JKW9), UF10_07730 (A0A2P7PZK9)
  L-serine + acetyl-CoA = O-acetyl-L-serine + CoA [RHEA:24560]
Step 2 of 2: cysteine synthase (EC 2.5.1.47). Genes: SAMN05216454_1155 (A0A1H8JME1), UF10_07735 (A0A2P7PZH8)
  O-acetyl-L-serine + hydrogen sulfide = L-cysteine + acetate [RHEA:14829]
